Lipopolysaccharide biosynthesis in Orenia metallireducens

Class: Bacterial outer membrane biogenesis. Proteins placed by automatic annotation (unreviewed entries).

Member: 3-deoxy-8-phosphooctulonate synthase (EC 2.5.1.55). Genes: kdsA (U472_14855, A0A1C0A682), kdsA (SAMN06265827_10896, A0A285GLA9)
  D-arabinose 5-phosphate + phosphoenolpyruvate + H2O = 3-deoxy-alpha-D-manno-2-octulosonate-8-phosphate + phosphate [RHEA:14053]
